# Terpenoid backbone biosynthesis - Capsella rubella (pink shepherd's-purse)
KEGG pathway crb00900
Organism: Capsella rubella (pink shepherd's-purse) (Eukaryotes > Plants > Eudicots > Mustard family)
Derived from the reference map by orthology, which does not show that the pathway is active here.
Class: Metabolism > Metabolism of terpenoids and polyketides

C5 isoprenoid biosynthesis, non-mevalonate pathway (module M00096, complete in this genome)
(1) D-Glyceraldehyde 3-phosphate + Pyruvate <=> 1-Deoxy-D-xylulose 5-phosphate. Pyruvate + D-Glyceraldehyde 3-phosphate <=> 1-Deoxy-D-xylulose 5-phosphate + CO2 (R05636, EC 2.2.1.7). Catalysed by 1-deoxy-D-xylulose-5-phosphate synthase: 17879552, 17884342, 17893273.
(2) 1-Deoxy-D-xylulose 5-phosphate => 2-C-Methyl-D-erythritol 4-phosphate. 2-C-Methyl-D-erythritol 4-phosphate + NADP+ <=> 1-Deoxy-D-xylulose 5-phosphate + NADPH + H+ (R05688, EC 1.1.1.267). Catalysed by 1-deoxy-D-xylulose-5-phosphate reductoisomerase: 17875409.
(3) 2-C-Methyl-D-erythritol 4-phosphate => 4-(Cytidine 5'-diphospho)-2-C-methyl-D-erythritol. 2-C-Methyl-D-erythritol 4-phosphate + CTP <=> 4-(Cytidine 5'-diphospho)-2-C-methyl-D-erythritol + Diphosphate (R05633, EC 2.7.7.60). Catalysed by 2-C-methyl-D-erythritol 4-phosphate cytidylyltransferase: 17886045.
(4) 4-(Cytidine 5'-diphospho)-2-C-methyl-D-erythritol => 2-Phospho-4-(cytidine 5'-diphospho)-2-C-methyl-D-erythritol. 4-(Cytidine 5'-diphospho)-2-C-methyl-D-erythritol + ATP <=> 2-Phospho-4-(cytidine 5'-diphospho)-2-C-methyl-D-erythritol + ADP (R05634, EC 2.7.1.148). Catalysed by 4-diphosphocytidyl-2-C-methyl-D-erythritol kinase: 17887667.
(5) 2-Phospho-4-(cytidine 5'-diphospho)-2-C-methyl-D-erythritol => 2-C-Methyl-D-erythritol 2,4-cyclodiphosphate. 2-Phospho-4-(cytidine 5'-diphospho)-2-C-methyl-D-erythritol <=> 2-C-Methyl-D-erythritol 2,4-cyclodiphosphate + CMP (R05637, EC 4.6.1.12). Catalysed by 2-C-methyl-D-erythritol 2,4-cyclodiphosphate synthase: 17894704.
(6) 2-C-Methyl-D-erythritol 2,4-cyclodiphosphate => 1-Hydroxy-2-methyl-2-butenyl 4-diphosphate. 2-C-Methyl-D-erythritol 2,4-cyclodiphosphate + 2 Reduced ferredoxin <=> 1-Hydroxy-2-methyl-2-butenyl 4-diphosphate + H2O + 2 Oxidized ferredoxin (R08689, EC 1.17.7.1). Catalysed by (E)-4-hydroxy-3-methylbut-2-enyl-diphosphate synthase: 17874939. Alternatively: 1-Hydroxy-2-methyl-2-butenyl 4-diphosphate + H2O + Oxidized flavodoxin <=> 2-C-Methyl-D-erythritol 2,4-cyclodiphosphate + Reduced flavodoxin (R10859, EC 1.17.7.3). Catalysed by (E)-4-hydroxy-3-methylbut-2-enyl-diphosphate synthase: 17874939.
(7) 1-Hydroxy-2-methyl-2-butenyl 4-diphosphate => Isopentenyl diphosphate. 1-Hydroxy-2-methyl-2-butenyl 4-diphosphate + 2 Reduced ferredoxin + 2 H+ <=> Isopentenyl diphosphate + 2 Oxidized ferredoxin + H2O (R05884, EC 1.17.7.4). Catalysed by 4-hydroxy-3-methylbut-2-en-1-yl diphosphate reductase: 17879019.
(8) Isopentenyl diphosphate <=> Dimethylallyl diphosphate (R01123, EC 5.3.3.2). Catalysed by isopentenyl-diphosphate Delta-isomerase: 17881675, 17892900.

C5 isoprenoid biosynthesis, mevalonate pathway (module M00095, complete in this genome)
(1) Acetyl-CoA <=> Acetoacetyl-CoA. 2 Acetyl-CoA <=> CoA + Acetoacetyl-CoA (R00238, EC 2.3.1.9). Catalysed by acetyl-CoA C-acetyltransferase: 17874773, 17875265.
(2) Acetoacetyl-CoA + Acetyl-CoA => (S)-3-Hydroxy-3-methylglutaryl-CoA. (S)-3-Hydroxy-3-methylglutaryl-CoA + CoA <=> Acetyl-CoA + H2O + Acetoacetyl-CoA (R01978, EC 2.3.3.10). Catalysed by hydroxymethylglutaryl-CoA synthase: 17884458.
(3) (S)-3-Hydroxy-3-methylglutaryl-CoA => (R)-Mevalonate. (R)-Mevalonate + CoA + 2 NADP+ <=> (S)-3-Hydroxy-3-methylglutaryl-CoA + 2 NADPH + 2 H+ (R02082, EC 1.1.1.34). Catalysed by hydroxymethylglutaryl-CoA reductase (NADPH): 17891091, 17891700, 17894738.
(4) (R)-Mevalonate => (R)-5-Phosphomevalonate. ATP + (R)-Mevalonate <=> ADP + (R)-5-Phosphomevalonate (R02245, EC 2.7.1.36). Catalysed by mevalonate kinase: 17884476.
(5) (R)-5-Phosphomevalonate => (R)-5-Diphosphomevalonate. ATP + (R)-5-Phosphomevalonate <=> ADP + (R)-5-Diphosphomevalonate (R03245, EC 2.7.4.2). Catalysed by phosphomevalonate kinase: 17899408.
(6) (R)-5-Diphosphomevalonate => Isopentenyl diphosphate. ATP + (R)-5-Diphosphomevalonate <=> ADP + Orthophosphate + Isopentenyl diphosphate + CO2 (R01121, EC 4.1.1.33). Catalysed by diphosphomevalonate decarboxylase: 17885502, 17888883.
(7) Isopentenyl diphosphate <=> Dimethylallyl diphosphate. Reaction R01123 (17881675, 17892900), as in step 8 of module M00096.

C10-C20 isoprenoid biosynthesis, bacteria (module M00364, complete in this genome)
(1) Dimethylallyl diphosphate + Isopentenyl diphosphate => Geranyl diphosphate. Dimethylallyl diphosphate + Isopentenyl diphosphate <=> Diphosphate + Geranyl diphosphate (R01658, EC 2.5.1.1). Catalysed by farnesyl diphosphate synthase: 17875627, 17878171; geranylgeranyl diphosphate synthase, type II: 111829658, 17879045, 17889594, 17890645, 17891662, 17891938, 17892196, 17892278; geranyl diphosphate synthase: 17889095.
(2) Geranyl diphosphate + Isopentenyl diphosphate => trans,trans-Farnesyl diphosphate. Geranyl diphosphate + Isopentenyl diphosphate <=> Diphosphate + trans,trans-Farnesyl diphosphate (R02003, EC 2.5.1.10). Catalysed by farnesyl diphosphate synthase: 17875627, 17878171; geranylgeranyl diphosphate synthase, type II: 111829658, 17879045, 17889594, 17890645, 17891662, 17891938, 17892196, 17892278.
(3) trans,trans-Farnesyl diphosphate + Isopentenyl diphosphate => Geranylgeranyl diphosphate. trans,trans-Farnesyl diphosphate + Isopentenyl diphosphate <=> Diphosphate + Geranylgeranyl diphosphate (R02061, EC 2.5.1.29). Catalysed by geranylgeranyl diphosphate synthase, type II: 111829658, 17879045, 17889594, 17890645, 17891662, 17891938, 17892196, 17892278.

Further reactions
Isopentenyl phosphate => Isopentenyl diphosphate. ATP + Isopentenyl phosphate <=> ADP + Isopentenyl diphosphate (R10093, EC 2.7.4.26). Catalysed by isopentenyl phosphate kinase: 17899902.
Dimethylallyl diphosphate => Isoprene. Dimethylallyl diphosphate <=> Isoprene + Diphosphate (R08199, EC 4.2.3.27). Catalysed by isoprene synthase: 17880730.
1-Hydroxy-2-methyl-2-butenyl 4-diphosphate => Dimethylallyl diphosphate. Dimethylallyl diphosphate + 2 Oxidized ferredoxin + H2O <=> 1-Hydroxy-2-methyl-2-butenyl 4-diphosphate + 2 Reduced ferredoxin + 2 H+ (R08210, EC 1.17.7.4). Catalysed by 4-hydroxy-3-methylbut-2-en-1-yl diphosphate reductase: 17879019.
Geranyl diphosphate => all-trans-Nonaprenyl diphosphate. Geranyl diphosphate + 7 Isopentenyl diphosphate <=> all-trans-Nonaprenyl diphosphate + 7 Diphosphate (R09250, EC 2.5.1.84). Catalysed by all-trans-nonaprenyl-diphosphate synthase: 17894671, 17896965.
trans,trans-Farnesyl diphosphate => ditrans,polycis-Polyprenyl diphosphate. trans,trans-Farnesyl diphosphate + n Isopentenyl diphosphate <=> ditrans,polycis-Polyprenyl diphosphate + n Diphosphate (R05556, EC 2.5.1.87). Catalysed by ditrans,polycis-polyprenyl diphosphate synthase: 17874866, 17875351, 17875592, 17875692, 17876801, 17877197, 17887830, 17890288, 17892485, 17899188.
(2E,6E)-Farnesol => trans,trans-Farnesyl phosphate. (2E,6E)-Farnesol + CTP <=> trans,trans-Farnesyl phosphate + CDP (R09849, EC 2.7.1.216). Catalysed by farnesol kinase: 17875624, 17886534.
trans,trans-Farnesyl diphosphate => S-Farnesyl protein. trans,trans-Farnesyl diphosphate + Protein-cysteine <=> S-Farnesyl protein + Diphosphate (R09844, EC 2.5.1.58). Catalysed by protein farnesyltransferase subunit beta: 17880934; protein farnesyltransferase/geranylgeranyltransferase type-1 subunit alpha: 17885789.
S-Farnesyl protein => Protein C-terminal S-farnesyl-L-cysteine. S-Farnesyl protein + H2O <=> Protein C-terminal S-farnesyl-L-cysteine + Peptide (R09845, EC 3.4.24.84). Catalysed by STE24 endopeptidase: 17883872; intramembrane prenyl-peptidase: 17887826.
Protein C-terminal S-farnesyl-L-cysteine => Protein C-terminal S-farnesyl-L-cysteine methyl ester. S-Adenosyl-L-methionine + Protein C-terminal S-farnesyl-L-cysteine <=> S-Adenosyl-L-homocysteine + Protein C-terminal S-farnesyl-L-cysteine methyl ester (R04496, EC 2.1.1.100). Catalysed by protein-S-isoprenylcysteine O-methyltransferase: 111830246, 17881773.
Protein C-terminal S-farnesyl-L-cysteine methyl ester => Protein C-terminal S-farnesyl-L-cysteine. Protein C-terminal S-farnesyl-L-cysteine + Methanol <=> Protein C-terminal S-farnesyl-L-cysteine methyl ester + H2O (R09846, EC 3.1.1.-). Catalysed by prenylcysteine alpha-carboxyl methylesterase: 17884187, 17893037, 17899967.
Farnesylcysteine => 2-trans,6-trans-Farnesal. Farnesylcysteine + Oxygen + H2O <=> 2-trans,6-trans-Farnesal + L-Cysteine + Hydrogen peroxide (R09562, EC 1.8.3.5, 1.8.3.6). Catalysed by prenylcysteine oxidase / farnesylcysteine lyase: 17875809.
(2E,6E)-Farnesol <=> 2-trans,6-trans-Farnesal. (2E,6E)-Farnesol + NAD+ <=> 2-trans,6-trans-Farnesal + NADH + H+ (R10412, EC 1.1.1.354). Catalysed by NAD+-dependent farnesol dehydrogenase: 17878851.
Geranylgeranyl diphosphate => Phytyl diphosphate. Geranylgeranyl diphosphate + 3 H+ + 3 NADPH <=> Phytyl diphosphate + 3 NADP+ (R02063, EC 1.3.1.83). Catalysed by geranylgeranyl diphosphate/geranylgeranyl-bacteriochlorophyllide a reductase: 17894023.
Geranylgeranyl diphosphate => all-trans-Nonaprenyl diphosphate. Geranylgeranyl diphosphate + 5 Isopentenyl diphosphate <=> all-trans-Nonaprenyl diphosphate + 5 Diphosphate (R09251, EC 2.5.1.85). Catalysed by all-trans-nonaprenyl-diphosphate synthase: 17894671, 17896965.

Modules complete in this genome
C10-C20 isoprenoid biosynthesis, bacteria (M00364)
C10-C20 isoprenoid biosynthesis, plants (M00366)
C5 isoprenoid biosynthesis, mevalonate pathway (M00095)
C5 isoprenoid biosynthesis, non-mevalonate pathway (M00096)
